A KEGG organism pathway
Organism: Phytobacter diazotrophicus (Prokaryotes > Bacteria > Enterobacteria > Phytobacter)
The steps and any description are KEGG's general ones. This genome's genes are matched to them by orthology.

## Reaction sequence 1
Step 1: L-Glutamate => N-Acetyl-L-glutamate. Acetyl-CoA + L-Glutamate <=> CoA + N-Acetyl-L-glutamate (R00259, EC 2.3.1.1). Catalysed by amino-acid N-acetyltransferase: argA (HHA33_07225).
Step 2: N-Acetyl-L-glutamate => N-Acetyl-L-glutamate 5-phosphate. ATP + N-Acetyl-L-glutamate <=> ADP + N-Acetyl-L-glutamate 5-phosphate (R02649, EC 2.7.2.8). Catalysed by acetylglutamate kinase: argB (HHA33_01450).
Step 3: N-Acetyl-L-glutamate 5-phosphate => N-Acetyl-L-glutamate 5-semialdehyde. N-Acetyl-L-glutamate 5-semialdehyde + Orthophosphate + NADP+ <=> N-Acetyl-L-glutamate 5-phosphate + NADPH + H+ (R03443, EC 1.2.1.38). Catalysed by N-acetyl-gamma-glutamyl-phosphate reductase: argC (HHA33_01455), argC (HHA33_13430).
Step 4: N-Acetyl-L-glutamate 5-semialdehyde => N-Acetylornithine. N-Acetylornithine + 2-Oxoglutarate <=> N-Acetyl-L-glutamate 5-semialdehyde + L-Glutamate (R02283, EC 2.6.1.11). Catalysed by acetylornithine/N-succinyldiaminopimelate aminotransferase: HHA33_04335.
Step 5: N-Acetylornithine => L-Ornithine. N-Acetylornithine + H2O <=> Acetate + L-Ornithine (R00669, EC 3.5.1.16). Catalysed by acetylornithine deacetylase: argE (HHA33_01460), argE (HHA33_09680), argE (HHA33_16605).

## Reaction sequence 2
Step 1: Carbamoyl phosphate + L-Ornithine => L-Citrulline. Carbamoyl phosphate + L-Ornithine <=> Orthophosphate + L-Citrulline (R01398, EC 2.1.3.3). Catalysed by ornithine carbamoyltransferase: argF (HHA33_25090).
Step 2: L-Citrulline + L-Aspartate => N-(L-Arginino)succinate. ATP + L-Citrulline + L-Aspartate <=> AMP + Diphosphate + N-(L-Arginino)succinate (R01954, EC 6.3.4.5). Catalysed by argininosuccinate synthase: argG (HHA33_05240).
Step 3: N-(L-Arginino)succinate => L-Arginine + Fumarate. N-(L-Arginino)succinate <=> Fumarate + L-Arginine (R01086, EC 4.3.2.1). Catalysed by argininosuccinate lyase: argH (HHA33_01445).

## Reaction sequence 3 (genes listed for only part of it)
Step 1: Ammonia => L-Glutamine. ATP + L-Glutamate + Ammonia <=> ADP + Orthophosphate + L-Glutamine (R00253, EC 6.3.1.2). Catalysed by glutamine synthetase: glnA (HHA33_01945).
Step 2: L-Glutamine => Carbamoyl phosphate. 2 ATP + L-Glutamine + HCO3- + H2O <=> 2 ADP + Orthophosphate + L-Glutamate + Carbamoyl phosphate (R00575, EC 6.3.5.5). Catalysed by carbamoyl-phosphate synthase large subunit: carB (HHA33_24130); carbamoyl-phosphate synthase small subunit: carA (HHA33_24135).
Step 3: Carbamoyl phosphate => L-Citrulline. Reaction R01398 (argF), as in step 1 of reaction sequence 2.
Step 4: L-Citrulline => N-(L-Arginino)succinate. Reaction R01954 (argG), as in step 2 of reaction sequence 2.
Step 5: N-(L-Arginino)succinate => L-Arginine. Reaction R01086 (argH), as in step 3 of reaction sequence 2.
Step 6: L-Arginine => CO2 + Ammonia. Reaction R13308. No gene is listed for this step.

## Further reactions
N-Acetyl-L-citrulline => L-Citrulline. N-Acetyl-L-citrulline + H2O <=> Acetate + L-Citrulline (R09107, EC 3.5.1.16). Catalysed by acetylornithine deacetylase: argE.
L-Glutamate <=> Ammonia. L-Glutamate + NADP+ + H2O <=> 2-Oxoglutarate + Ammonia + NADPH + H+ (R00248, EC 1.4.1.4). Catalysed by glutamate dehydrogenase (NADP+): gdhA (HHA33_12610).
L-Glutamine => Ammonia. L-Glutamine + H2O <=> L-Glutamate + Ammonia (R00256, EC 3.5.1.2, 6.3.5.5). Catalysed by glutaminase: glsB (HHA33_15855); carbamoyl-phosphate synthase large subunit: carB; carbamoyl-phosphate synthase small subunit: carA.
Urea <=> Urea-1-carboxylate. ATP + Urea + HCO3- <=> ADP + Orthophosphate + Urea-1-carboxylate (R00774, EC 6.3.4.6). Catalysed by urea/guanidine carboxylase: uca (HHA33_19490).
Urea-1-carboxylate => CO2. Urea-1-carboxylate + H2O <=> 2 CO2 + 2 Ammonia (R00005, EC 3.5.1.54). Catalysed by allophanate hydrolase: atzF (HHA33_19485).
2-Oxoglutarate => L-Glutamate. L-Alanine + 2-Oxoglutarate <=> Pyruvate + L-Glutamate (R00258, EC 2.6.1.2). Catalysed by alanine-synthesizing transaminase: alaA (HHA33_10000).
2-Oxoglutarate => L-Glutamate. L-Aspartate + 2-Oxoglutarate <=> Oxaloacetate + L-Glutamate (R00355, EC 2.6.1.1). Catalysed by aspartate aminotransferase: HHA33_18995.

The pathway described above: Arginine biosynthesis - Phytobacter diazotrophicus
KEGG pathway pdz00220
Class: Metabolism > Amino acid metabolism

## Modules complete in this genome
Ornithine biosynthesis, glutamate => ornithine (M00028)
Arginine biosynthesis, ornithine => arginine (M00844)
